AGORA2 Klebsiella oxytoca ERR2221348: Plant polysaccharide degradation
Organism: Klebsiella oxytoca ERR2221348
4 reactions and 2 genes.
Reactions are grouped by the subsystem they have in other AGORA2 strains.

reaction | equation | compartment | EC | gene rule | PMID
a-galactosidase (melibiose) | H2O + Melibiose -> D-Galactose + D-glucose | cytoplasm | 3.2.1.22 | ERR2221348.contigs.RAST.CDS.3102 or ERR2221348.contigs.RAST.CDS.839 | -
a-galactosidase (stachyose) | H2O + Stachyose <-> D-Galactose + Raffinose | cytoplasm | 3.2.1.22 | ERR2221348.contigs.RAST.CDS.3102 or ERR2221348.contigs.RAST.CDS.839 | -
Raffinose galactohydrolase | H2O + Raffinose -> D-Galactose + Sucrose | cytoplasm | 3.2.1.22 | ERR2221348.contigs.RAST.CDS.3102 or ERR2221348.contigs.RAST.CDS.839 | -
sucrose hydrolyzing enzyme | H2O + Sucrose -> D-Fructose + D-glucose | cytoplasm | 3.2.1.26 | - | -